Organism: Nostoc edaphicum CCNP1411. Proteins placed by automatic annotation (unreviewed entries).

Sub-pathway: GMP from XMP (L-Gln route)
Step 1 of 1: GMP synthase (glutamine-hydrolyzing) (EC 6.3.5.2). Genes: guaA (HUN01_30410, A0A7D7R8U8)
  XMP + L-glutamine + ATP + H2O = GMP + L-glutamate + AMP + diphosphate + 2 H(+) [RHEA:11680]

Pathway: GMP biosynthesis (purine metabolism) in Nostoc edaphicum CCNP1411.
